Organism: Rattus norvegicus (translated from human by orthology)

Regulation collected from pathway and interaction resources:
- Phosphorylation at Ser278 by Prkcg [PhosphoSite]
- Phosphorylation at Ser304 by Prkacb [SIGNOR; PMID 12682012]

Target: Ngfr
Identifier: P07174
Protein name: Tumor necrosis factor receptor superfamily member 16